Reactions with no subsystem in Pseudomonas juntendi
Subsystem of 2666183.42 (emmamglass/ProbioticsAndWomensHealth), a genome-scale metabolic model of Pseudomonas juntendi. It holds 105 reactions and 226 genes.
The model names genes by KEGG entries, such as ppun:PP4_25010. These are probably homologs, not this organism's own genes.

1. dTDPglucose 4-epimerase (rxn32605_c), EC 5.1.3.2
   dTDPglucose ⇌ dTDP-galactose  (cytosol)
   Genes: ppun:PP4_25010 or rhn:AMJ98_PB00041 or ppun:PP4_05360 or gog:C1280_26415 or sbp:Sbal223_1484 or pmon:X969_05050

2. Pled (rxn26310_c), EC 2.7.7.65
   2 GTP ⇌ cdiGMP + 2 PPi + 2 H+  (cytosol)
   Genes: hadh:FRZ61_30520 or kst:KSMBR1_1896 or wsu:WS0344 or fln:FLA_1421 or ppsc:EHS13_33865 or ank:AnaeK_3557 or obt:OPIT5_25075 or pgo:FSB84_16470 or slac:SKTS_23530 or pdx:Psed_6431 or dpr:Despr_0118 or gph:GEMMAAP_03145 or sta:STHERM_c00770 or mev:Metev_1159 or mtw:CQW49_04380 or gur:Gura_1886 or mmet:MCMEM_0128 or mzi:HWN40_06070 or pba:PSEBR_a1316 or rht:NT26_1293 or mpur:MARPU_11275 or tjr:TherJR_1765 or ros:CTJ15_09545 or mcw:A8L33_06330 or arp:NIES39_C01090 or pfv:Psefu_3379 or csq:CSCA_1240 or rpod:E0E05_07375 or dak:DaAHT2_1538 or geo:Geob_2621 or pmob:HG718_05420 or rrf:F11_09805 or slac:SKTS_20840 or mya:MORIYA_1517 or pbj:VN24_15505 or dba:Dbac_1483 or stha:NCTC11429_05170 or lfs:HFV01_12385 or gei:GEI7407_1608 or sua:Saut_0637 or dalk:DSCA_32640 or nio:NITINOP_1194 or paco:AACT_2886 or aoz:HUE56_14335 or mfla:GO485_07460 or gba:J421_2715 or mbak:MSBR3_0584 or dpr:Despr_2358 or halo:BWR19_18545 or samy:DB32_004695 or caby:Cabys_1654 or mbu:Mbur_2108 or fsi:Flexsi_2012 or cvc:BKX93_14985 or dsf:UWK_03168 or ret:RHE_CH01633 or geb:GM18_1190 or azz:DEW08_19450 or des:DSOUD_2471 or ccro:CMC5_056960 or dee:HQN60_03200

3. Phosphodiesterase (Misleading) (rxn26073_c), EC 3.1.4.52
   H2O + cdiGMP ⇌ 5'-Phosphoguanylyl(3'->5')guanosine + H+  (cytosol)
   Genes: bsan:CHH28_07175 or amal:I607_15875 or ect:ECIAI39_4563 or mad:HP15_p187g91 or zdf:AN401_00140 or salh:HMF8227_02526 or eun:UMNK88_pEnt24 or ksc:CD178_01268

4. menaquinol:O2 oxidoreductase (H+-transporting) (rxn16334_c), EC 1.10.3.12
   O2 + 2 Menaquinol ⇌ 2 mql7 + 2 H2O  (cytosol)
   Genes: grc:GI584_17615 or aac:Aaci_0661 or bbe:BBR47_11920 or pvo:PVOR_12300

5. NADH:(quinone-acceptor) oxidoreductase (rxn06429_c), EC 1.6.5.2
   Vitamin K + NADH + H+ ⇌ Reduced Vitamin K + NAD  (cytosol)
   Genes: sgv:B1H19_10390 or dex:HWD60_05920 or dgi:Desgi_2643 or ppu:PP_1644 or pfe:PSF113_2268 or esj:SJ05684_b55300 or dat:HRM2_16600

6. ethanol:quinone oxidoreductase (rxn16323_c), EC 1.1.5.5
   Ethanol + Q ⇌ Acetaldehyde + QH2  (cytosol)
   Genes: pcq:PcP3B5_34670 or ppi:YSA_09567 or pput:L483_13845

7. Reduced-Riboflavin:Nad+ Oxidoreductase (rxn08521_c), EC 1.5.1.30, 1.5.1.41
   NADH + 2 H+ + Riboflavin ⇌ Reduced riboflavin + NAD  (cytosol)
   Genes: lam:LA2_10110

8. Fadh2:Nad+ Oxidoreductase (rxn08458_c), EC 1.5.1.37
   FAD + NADH + H+ ⇌ FADH2 + NAD  (cytosol)
   Genes: lam:LA2_10110

9. (S)-2-Acetolactate pyruvate-lyase (carboxylating) (rxn34626_c), EC 2.2.1.6
   2-Hydroxyethyl-ThPP + Pyruvate ⇌ (2S)-2-hydroxy-2-methyl-3-oxobutanoate + TPP  (cytosol)
   Genes: ppu:PP_4679 or ppg:PputGB1_4678 or ppw:PputW619_1174 or ppi:YSA_02867 or rub:GBA63_11955

10. (S)-2-Aceto-2-hydroxybutanoate pyruvate-lyase (carboxylating) (rxn31792_c), EC 2.2.1.6
   2-Oxobutyrate + 2-Hydroxyethyl-ThPP ⇌ 2-Aceto-2-hydroxybutanoate + TPP  (cytosol)
   Genes: ppu:PP_4679 or ppg:PputGB1_4678 or ppw:PputW619_1174 or ppi:YSA_02867 or rub:GBA63_11955

11. 2-Acetolactate pyruvate-lyase (carboxylating) (rxn33391_c), EC 2.2.1.6
   Pyruvate + 2-Hydroxyethyl-ThPP ⇌ TPP + ALCTT  (cytosol)
   Genes: ppu:PP_4679 or ppg:PputGB1_4678 or ppw:PputW619_1174 or ppi:YSA_02867 or rub:GBA63_11955

12. S-Adenosyl-L-Methionine:2-(3-Carboxy-3-Aminopropyl)-L-Histidine Methyltransferase (rxn03091_c), EC 2.1.1.98
   2-(3-Carboxy-3-aminopropyl)-L-histidine + S-Adenosyl-L-methionine ⇌ 2-[3-Carboxy-3-(methylammonio)propyl]-L-histidine + S-Adenosyl-homocysteine + H+  (cytosol)
   Genes: mka:MK0747

13. S-Adenosyl-L-Methionine:2-(3-Carboxy-3-Aminopropyl)-L-Histidine Methyltransferase (rxn12113_c), EC 2.1.1.98
   S-Adenosyl-L-methionine + 2-[3-Carboxy-3-(methylammonio)propyl]-L-histidine ⇌ 2-[3-Carboxy-3-(dimethylammonio)propyl]-L-histidine + S-Adenosyl-homocysteine + H+  (cytosol)
   Genes: mka:MK0747

14. S-Adenosyl-L-Methionine:2-(3-Carboxy-3-Aminopropyl)-L-Histidine Methyltransferase (rxn12114_c), EC 2.1.1.98
   S-Adenosyl-L-methionine + 2-[3-Carboxy-3-(dimethylammonio)propyl]-L-histidine ⇌ Diphthine + S-Adenosyl-homocysteine + H+  (cytosol)
   Genes: mka:MK0747

15. S-adenosyl-L-methionine:tRNA 5-methylaminomethyl-2-thiouridinemethyltransferase (rxn14216_c), EC 2.1.1.61
   tRNA containing 5-aminomethyl-2-thiouridine + S-Adenosyl-L-methionine ⇌ tRNA containing 5-methylaminomethyl-2-thiouridylate + S-Adenosyl-homocysteine + H+  (cytosol)
   Genes: ppun:PP4_40190

16. RXN-13405 (rxn23649_c), EC 2.1.1.157
   2 S-Adenosyl-L-methionine + Sarcosine ⇌ 2 S-Adenosyl-homocysteine + 2 H+ + BET  (cytosol)

17. ATP:adenylylsulfate 3'-phosphotransferase (rxn03372_c), EC 2.7.1.25
   ATP + Adenylylselenate ⇌ 3'-Phosphoadenylylselenate + ADP + H+  (cytosol)
   Genes: rpe:RPE_1761 or nja:NSJP_1464 or cdq:BOQ54_18705 or pmob:HG718_01310 or nio:NITINOP_1277 or ppw:PputW619_0911

18. rxn03282 (rxn03282_c), EC 1.1.1.1
   5beta-Cholestane-3alpha,7alpha,26-triol + NAD ⇌ 3alpha,7alpha-Dihydroxy-5beta-cholestan-26-al + NADH + H+  (cytosol)
   Genes: pfx:A7318_17605 or reh:H16_B1699 or bxe:Bxe_C1266 or rpe:RPE_2019

19. 3alpha,7alpha-Dihydroxy-5beta-cholestan-26-al:NAD+ oxidoreductase (rxn33557_c), EC 1.2.1.3
   H2O + NAD + 3alpha,7alpha-Dihydroxy-5beta-cholestan-26-al ⇌ 3alpha,7alpha-Dihydroxy-5beta-cholestanate + NADH + 2 H+  (cytosol)
   Genes: bxe:Bxe_A0172 or kvq:SP68_08255 or cnc:CNE_BB1p05400 or ppw:PputW619_0213

20. Monocarboxylic acid amide amidohydrolase (rxn06522_c), EC 3.5.1.4
   Monocarboxylic acid amide + H2O ⇌ Carboxylic acid + NH3  (cytosol)
   Genes: lagg:B0E33_10030 or ppw:PputW619_3079 or pput:L483_17940

21. GDP-mannose:D-Glc-beta-(1->4)-Glc-alpha-1-diphospho-ditrans,octacis-undecaprenol 3-alpha-mannosyltransferase (rxn16581_c), EC 2.4.1.252
   D-Glc-beta-(1->4)-Glc-alpha-1-diphospho-ditrans,octacis-undecaprenol + GDP-mannose ⇌ D-Man-alpha-(1->3)-D-Glc-beta-(1->4)-D-Glc-alpha-1-diphospho-ditrans,octacis-undecaprenol + GDP  (cytosol)
   Genes: hmc:HYPMC_1765

22. 4-(phosphonooxy)threonine:NAD oxidoreductase (rxn11663_c), EC 1.1.1.262
   NAD + 4-(Phosphonooxy)-threonine → NADH + CO2 + 3-Amino-2-oxopropyl phosphate  (cytosol)
   Genes: psv:PVLB_23195 or rhj:HZY79_12550

23. Se-Adenosylselenohomocysteine hydrolase (rxn03378_c), EC 3.3.1.1
   Se-Adenosylselenohomocysteine + H2O ⇌ Selenohomocysteine + Adenosine  (cytosol)
   Genes: ppt:PPS_4820

24. N-Acetylmuramoyl-Ala amidohydrolase (rxn02875_c), EC 3.5.1.28
   N-Acetylmuramoyl-Ala + H2O ⇌ N-Acetyl-D-muramoate + L-Alanine  (cytosol)
   Genes: alv:Alvin_2186 or srq:SR187_6300 or rse:F504_1593 or rli:RLO149_c011420 or sxy:BE24_13110 or roc:HF520_02550 or ppun:PP4_49630 or jeh:EJN90_06415

25. Protein biosynthesis (protein_rxn)
   0.5 L-Alanine + 0.25 L-Arginine + 0.5 L-Asparagine + 0.5 L-Aspartate + 0.05 L-Cysteine + 0.25 L-Glutamine + 0.5 L-Glutamate + 0.5 Glycine + 0.05 L-Histidine + 0.5 L-Isoleucine + 0.5 L-Leucine + 0.5 L-Lysine + 0.25 L-Methionine + 0.5 L-Phenylalanine + 0.25 L-Proline + 0.5 L-Serine + 0.5 L-Threonine + 0.05 L-Tryptophan + 0.25 L-Tyrosine + 0.5 L-Valine + H2O + 20 ATP → Protein biosynthesis + 20 ADP + 20 Phosphate  (cytosol)

26. Biomass Reaction (biomass_GmNeg)
   0.4 Protein biosynthesis + 0.15 RNA transcription + 0.05 DNA replication + 0.05 Lipid + 0.2 Cofactor Pool + 20 H2O + 20 ATP → Biomass + 20 ADP + 20 Phosphate  (cytosol)

27. tRNA-guanine:queuine tRNA-ribosyltransferase (rxn06485_c), EC 2.4.2.29
   Base Q + tRNA guanine ⇌ tRNA queuine + Guanine  (cytosol)
   Genes: ppf:Pput_0863 or psf:PSE_3210

28. rxn03431 (rxn03431_c), EC 1.1.2.8
   NA 1986 + Pyrroloquinoline-quinone → PQQH2 + 2-Propyn-1-al  (cytosol)
   Genes: ppun:PP4_31640 or dge:Dgeo_1149 or ppf:Pput_3084

29. 2-Propyn-1-al:NAD+ oxidoreductase (rxn32956_c), EC 1.2.1.3
   2-Propyn-1-al + H2O + NAD ⇌ Propynoate + NADH + 2 H+  (cytosol)
   Genes: bxe:Bxe_A0172 or kvq:SP68_08255 or cnc:CNE_BB1p05400 or ppw:PputW619_0213

30. Methanol Hydrogen Peroxide Oxidoreductase (rxn31397_c), EC 1.11.1.21, 1.11.1.6, 1.11.1.7
   Methanol + H2O2 → Formaldehyde + 2 H2O  (cytosol)
   Genes: ppg:PputGB1_2895 or ppg:PputGB1_0130 or ppf:Pput_0514 or scb:SCAB_17231 or pmon:X969_15250

31. O3-Acetyl-L-serine acetate-lyase (adding hydrogen sulfide) (rxn33241_c), EC 2.5.1.47, 2.5.1.49
   O-Acetyl-L-serine + H2S2O3 + trdrd ⇌ L-Cysteine + Acetate + H+ + Sulfite + trdox  (cytosol)
   Genes: pfla:Pflav_073950 or mich:FJK98_04645 or ppun:PP4_12340

32. acetyl-[acyl-carrier-protein]: malonateS-[acyl-carrier-protein]transferase (rxn14087_c), EC 2.3.1.187
   Malonate + H+ + Acetyl-ACP ⇌ Acetate + Malonyl-acyl-carrierprotein-  (cytosol)
   Genes: pput:L483_18335

33. Hydrogen Sulfide Nadp Oxidoreductase (rxn31408_c)
   3 H2O + NADP + H2S ⇌ NADPH + 5 H+ + Sulfite  (cytosol)
   Genes: ppg:PputGB1_0903 or din:Selin_1921 or ppt:PPS_1957 or ppu:PP_1703 or bmyc:DJ92_1849 or sgr:SGR_6233

34. Udp Glucose Nad 6 Oxidoreductase (rxn31394_c)
   H2O + NAD + UDP-glucose → UDPglucuronate + NADH + 4 H+  (cytosol)
   Genes: van:VAA_02522

35. Histidinol dehydrogenase (rxn28381_c), EC 1.1.1.23
   H2O + 2 NAD + L-Histidinol ⇌ 2 NADH + 3 H+ + L-Histidine  (cytosol)
   Genes: ppu:PP_0966

36. Purine-Nucleoside:Phosphate Ribosyltransferase (rxn01684_c), EC 2.4.2.1
   Purine + Ribose 1-phosphate → Nebularine + Phosphate  (cytosol)
   Genes: apv:Apar_0977

37. (FeFe)-hydrogenase (rxn35454_c), EC 1.12.7.2, 1.12.99.-
   2 H+ + 2 Reducedferredoxin ⇌ H2 + 2 Oxidizedferredoxin  (cytosol)
   Genes: atm:ANT_22050 or emi:Emin_1130

38. Plastoquinol:oxidized-plastocyanin oxidoreductase (rxn12059_c), EC 1.10.9.1
   Plastoquinol-9 + 2 Oxidized plastocyanin ⇌ Plastoquinone A + 2 Reduced plastocyanin + 2 H+  (cytosol)
   Genes: pmn:PMN2A_1794

39. Plastoquinol:oxidized-plastocyanin oxidoreductase (rxn11995_c), EC 1.10.9.1
   Plastoquinol-1 + 2 Oxidized plastocyanin ⇌ Plastoquinone-1 + 2 H+ + 2 Reduced plastocyanin  (cytosol)
   Genes: pmn:PMN2A_1794

40. CTP:tRNA cytidylyltransferase (rxn16221_c), EC 2.7.7.72
   CTP + tRNA with a 3' cytidine ⇌ tRNA with a 3' CC + PPi + H+  (cytosol)
   Genes: mkc:kam1_162 or dku:Desku_1871 or ppb:PPUBIRD1_0432

41. ATP:tRNA adenylyltransferase (rxn16223_c), EC 2.7.7.72
   tRNA with a 3' CC + ATP ⇌ tRNA with a 3' CCA end + PPi + H+  (cytosol)
   Genes: mkc:kam1_162 or dku:Desku_1871 or ppb:PPUBIRD1_0432

42. Malate Oxidase (rxn20161_c), EC 1.1.3.3
   O2 + L-Malate → H2O2 + Oxaloacetate  (cytosol)
   Genes: ppt:PPS_3972 or ppf:Pput_0779

43. L-Phenylalanine,Tetrahydrobiopterin:Oxygen Oxidoreductase(4-Hydroxylating) (rxn04989_c), EC 1.14.16.1
   O2 + L-Phenylalanine + Tetrahydrobiopterin → 4a-Hydroxytetrahydrobiopterin + L-Tyrosine  (cytosol)
   Genes: ppud:DW66_4271

44. 4a-hydroxytetrahydrobiopterin hydro-lyase (rxn03236_c), EC 4.2.1.96
   4a-Hydroxytetrahydrobiopterin ⇌ H2O + Dihydrobiopterin  (cytosol)
   Genes: ppu:PP_4491

45. Cytochrome C Oxidase (rxn33884_c), EC 1.7.2.1, 1.9.3.1
   O2 + 4 H+ + 4 Cytochrome c2+ ⇌ 2 H2O + 4 Cytochrome c3+  (cytosol)
   Genes: pput:L483_00150 or azi:AzCIB_3710 or rhj:HZY79_01585 or naz:Aazo_5317 or mpsy:CEK71_00070 or ppf:Pput_0120 or hyr:BSY239_3393 or ppg:PputGB1_0120 or tos:Theos_0035 or hhy:Halhy_4875 or ncv:NCAV_1585

46. Acetaldehyde oxime hydro-lyase (rxn02030_c), EC 4.99.1.5
   Aldoxime ⇌ R-CN + H2O  (cytosol)
   Genes: noh:G5V57_16060

47. tRNA containing 5-carboxymethylaminomethyl-2-thiouridine:oxygenoxidoreductase (rxn13976_c), EC 1.5.3.-
   tRNA containing cnm5s2U + H2O + O2 ⇌ tRNA containing 5-aminomethyl-2-thiouridine + H2O2 + Glyoxalate  (cytosol)
   Genes: ppun:PP4_40190

48. ATP:sedoheptulose 1-phosphotransferase (rxn15430_c), EC 2.7.1.3
   beta-D-Sedoheptulose + ATP ⇌ Sedoheptulose 1-phosphate + ADP + H+  (cytosol)
   Genes: ghl:GM160_00165

49. Protein N6 Octanoyl Lysine Sulfur Sulfurtransferase (rxn31528_c)
   Protein N6-(octanoyl)lysine + S-Adenosyl-L-methionine + 2 S ⇌ Protein N6-(lipoyl)lysine + L-Methionine + H+ + 5'-Deoxyadenosine  (cytosol)
   Genes: ppj:RK21_05737

50. (5-L-Glutamyl)-Peptide:Se-Methylselenocysteine 5-Glutamyltransferase (rxn06817_c), EC 2.3.2.2
   Se-Methylselenocysteine + (5-L-Glutamyl)-peptide ⇌ 5-L-Glutamyl-Se-methylselenocysteine + Peptide  (cytosol)
   Genes: pput:L483_27790 or ppj:RK21_01620

51. gamma-glutamyltranspeptidase family protein (rxn31675_c), EC 2.3.2.2
   Leukotriene C4 + H2O ⇌ LTD4 + 2-Aminoglutaric acid  (cytosol)
   Genes: pput:L483_27790 or ppj:RK21_01620

52. Gamma Glutamyl Beta Aminopropiononitrile Amidohydrolase (rxn31443_c)
   2-Aminoglutaric acid + H+ + L-3-Cyanoalanine → gamma-Glutamyl-3-aminopropiononitrile + H2O + CO2  (cytosol)
   Genes: pput:L483_27790 or ppj:RK21_01620

53. 2-dehydro-L-idonate:NADP+ 5-oxidoreductase (rxn15833_c), EC 1.1.1.274
   2-Dehydro-D-galactonate + NADP ⇌ 2,5-diketo-D-gluconate + NADPH + H+  (cytosol)
   Genes: rmu:RMDY18_16690 or cauf:CSW63_02940 or lse:F1C12_11385

54. ATP:N-acetyl-D-glucosamine 1-phosphotransferase (rxn15882_c), EC 2.7.1.162
   N-Acetyl-beta-D-glucosamine + ATP ⇌ 2-acetamido-2-deoxy-1-O-phosphonato-alpha-D-glucopyranose + ADP + H+  (cytosol)
   Genes: ppuh:B479_02505 or shz:shn_20120 or mbas:ALGA_0544

55. Cyanoglycoside glucohydrolase (rxn32425_c), EC 3.2.1.21
   Cyanoglycoside + H2O ⇌ Cyanohydrin + D-Glucose  (cytosol)
   Genes: ppg:PputGB1_4408 or noa:BKM31_32915

56. B-Galactosidase (rxn29965_c), EC 3.2.1.108, 3.2.1.23
   Galactose + D-Glucose → LACT + H2O  (cytosol)
   Genes: kpnk:BN49_2708

57. Selenocystathionine Lysteine-lyase (deaminating) (rxn03374_c), EC 4.4.1.1
   Selenocystathionine + H2O ⇌ NH3 + 2-Oxobutyrate + Selenocysteine  (cytosol)
   Genes: ppb:PPUBIRD1_1304

58. UDP-glucose:ditrans,octacis-undecaprenyl-phosphate glucose phosphotransferase (rxn16485_c), EC 2.7.8.31
   (2Z,6Z,10Z,14Z,18Z,22Z,26Z,30Z,34E,38E)-3,7,11,15,19,23,27,31,35,39,43-undecamethyltetratetraconta-2,6,10,14,18,22,26,30,34,38,42-undecaen-1-yl phosphate + UDP-glucose ⇌ alpha-D-Glucopyranosyl-diphospho-ditrans,octacis-undecaprenol + UMP  (cytosol)
   Genes: psd:DSC_07625

59. Glucose 6-Phosphate Dehydrogenase (G6P-A) (rxn35355_c), EC 1.1.1.49
   NADP + 6-O-phosphonato-alpha-D-glucopyranose ⇌ NADPH + H+ + 6-phospho-D-glucono-1-5-lactone  (cytosol)
   Genes: ppuh:B479_26485 or ppuh:B479_05390 or pput:L483_22605

60. 3'(2'),5'-BISPHOSPHATE-NUCLEOTIDASE-RXN (rxn32810_c), EC 3.1.3.7
   H2O + Adenosine 3-5-bisphosphate → Phosphate + AMP  (cytosol)
   Genes: dal:Dalk_2742 or pput:L483_24590 or fra:Francci3_3559 or ppun:PP4_02820

61. Aconitate Hydratase, Glyoxysome (rxn35518_c), EC 4.2.1.3
   Citrate ⇌ Isocitrate  (cytosol)
   Genes: ppg:PputGB1_1654 or hjo:AY555_04600 or ppw:PputW619_1780 or hyf:DTO96_101282

62. CrtZ (rxn28804_c), EC 1.14.13.129
   beta-Carotene + 2 NADH + 2 O2 + 2 H+ → Zeaxanthin + 2 H2O + 2 NAD  (cytosol)
   Genes: pput:L483_17455

63. glutathione-disulfide reductase (rxn34789_c), EC 1.8.1.7
   NADH + H+ + Oxidized glutathione ⇌ NAD + 2 GSH  (cytosol)
   Genes: ppuh:B479_16440

64. acetyl-CoA:phosphinothricin N-acetyltransferase (rxn15875_c), EC 2.3.1.183
   L-2-Amino-4-(hydroxymethylphosphinyl)butanoate + Acetyl-CoA ⇌ N-Acetylphinothricin + CoA + H+  (cytosol)
   Genes: vct:JV59_32675 or mmw:Mmwyl1_0488

65. Nicotinate Nucleotide Pyrophosphate Phosphoribosyltransferase Carboxylating (rxn31437_c)
   H+ + 5 PRPP + 3 Quinolinate → 6 PPi + 13 CO + 3 Nicotinate ribonucleotide  (cytosol)
   Genes: ppuh:B479_04410

66. (3R)-3-hydroxyacyl-CoA hydro-lyase (rxn16544_c), EC 4.2.1.119
   (R)-3-Hydroxyacyl-CoA ⇌ H2O + trans-2-Enoyl-CoA  (cytosol)
   Genes: pcay:FRD00_09620

67. [enzyme]-S-sulfanylcysteine:tRNA-uridine sulfurtransferase(ATP-hydrolysing) (rxn14132_c), EC 2.8.1.4
   tRNA uridine + C15812 + ATP ⇌ tRNA containing s2U + C15811 + PPi + AMP  (cytosol)
   Genes: rxy:Rxyl_1354 or ppt:PPS_3424

68. Dihydrolipoyllysine-Residue (2-Methylpropanoyl)Transferase, Isovaleryl-Coa Forming (rxn35539_c), EC 2.3.1.168
   S-(3-Methylbutanoyl)-dihydrolipoamide + CoA ⇌ Dihydrolipoamide + Isovaleryl-CoA  (cytosol)
   Genes: ppun:PP4_13580

69. Dihydrolipoamide Dehydrogenase (rxn38078_c), EC 1.8.1.4
   Dihydrolipoamide + NAD ⇌ NADH + H+ + Lipoamide  (cytosol)
   Genes: ppg:PputGB1_5416 or ppb:PPUBIRD1_1438 or pput:L483_23270

70. 3-Methyl-2-Oxobutanoate:Lipoamide Oxidoreductase(Decarboxylating And Acceptor-2-Methylpropanoylating) (rxn30541_c), EC 1.2.4.4
   3-Methyl-2-oxobutanoate + Lipoamide + H+ → S-(2-Methylpropionyl)-dihydrolipoamide + CO2  (cytosol)
   Genes: sfc:Spiaf_2502 or app:CAP2UW1_1243 or ppun:PP4_13600 or ppg:PputGB1_3963 or psub:Pelsub_P0923

71. 2-oxoisovalerate dehydrogenase, putative / 3-methyl-2-oxobutanoate dehydrogenase, putative / branched-chain alpha-keto acid dehydrogenase E1 alpha subunit, putative (rxn31250_c), EC 1.2.4.4
   2-Oxo-3-methylvalerate + H+ + Lipoamide ⇌ S-(2-Methylbutanoyl)-dihydrolipoamide + CO2  (cytosol)
   Genes: sfc:Spiaf_2502 or app:CAP2UW1_1243 or ppun:PP4_13600 or ppg:PputGB1_3963 or psub:Pelsub_P0923

72. Dihydrolipoyllysine-Residue (2-Methylpropanoyl)Transferase, 2-Methylbutanoyl-Coa Forming (rxn35537_c), EC 2.3.1.168
   CoA + S-(2-Methylbutanoyl)-dihydrolipoamide ⇌ 2-Methylbutyryl-CoA + Dihydrolipoamide  (cytosol)
   Genes: ppun:PP4_13580

73. PYRUVATEDECARB-RXN (rxn38276_c), EC 1.2.4.1
   Pyruvate + H+ + Lipoamide → S-Acetyldihydrolipoamide + CO2  (cytosol)
   Genes: ppd:Ppro_1027 or psec:CCOS191_4985

74. Acyl-CoA:methylmalonyl-CoA C-acyltransferase (decarboxylating, oxoacyl- and enoyl-reducing) (rxn15529_c), EC 2.3.1.111
   Acyl-CoA + NADPH + 4 H+ + L-methylmalonyl-CoA ⇌ Multi-methyl-branched acyl-CoA + H2O + NADP + CoA + CO2  (cytosol)
   Genes: src:M271_05855

75. UDP-N-acetyl-D-glucosamine:protein-O-beta-N-acetyl-D-glucosaminyl transferase (rxn16520_c), EC 2.4.1.255
   [Protein]-L-serine + UDP-N-acetylglucosamine ⇌ [Protein]-3-O-(N-acetyl-D-glucosaminyl)-L-serine + UDP  (cytosol)
   Genes: odi:ODI_R2116

76. Atp:L-Selenomethione S-Adenosyltransferase (rxn03264_c), EC 2.5.1.6
   H2O + ATP + Selenomethionine ⇌ Se-Adenosylselenomethionine + Phosphate + PPi + H+  (cytosol)
   Genes: ppu:PP_4967

77. Alpha-Amylase, Amy3, Putative / 1,4-Alpha-D-Glucan Glucanohydrolase, Putative (rxn31228_c), EC 3.2.1.1
   Starch ⇌ Dextrin  (cytosol)
   Genes: ppx:T1E_3317

78. 2-Methyl-3-oxopropanoate:NAD+ oxidoreductase (CoA-propanoylating) (rxn00671_c), EC 1.2.1.27
   3-Oxo-2-methylpropanoate + NAD + CoA ⇌ NADH + CO2 + Propionyl-CoA  (cytosol)
   Genes: ppud:DW66_0614 or ppf:Pput_4531

79. RNA transcription (rna_rxn)
   0.5 CTP + 0.5 UTP + 2 ATP + 0.5 GTP + H2O → RNA transcription + 2 ADP + 2 Phosphate + PPi  (cytosol)

80. CDP-Diacylglycerol pyrophostatase (n-C14:0) (rxn08200_c), EC 3.6.1.26
   CDP-1,2-ditetradecanoylglycerol + H2O ⇌ 1,2-ditetradecanoyl-sn-glycerol 3-phosphate + CMP + H+  (cytosol)

81. 1-tetradecanoyl-sn-glycerol 3-phosphate O-acyltransferase (n-C14:0) (rxn08084_c), EC 2.3.1.51
   1-tetradecanoyl-sn-glycerol 3-phosphate + H+ + Myristoyl-ACP ⇌ 1,2-ditetradecanoyl-sn-glycerol 3-phosphate + ACP  (cytosol)

82. glycerol-3-phosphate acyltransferase (C16:0) (rxn08549_c), EC 2.3.1.15
   Palmitoyl-ACP + 2 H+ + Glycerol-3-phosphate ⇌ ACP + 1-hexadecanoyl-sn-glycerol 3-phosphate  (cytosol)

83. glycerol-3-phosphate acyltransferase (C14:0) (rxn08547_c), EC 2.3.1.15
   Glycerol-3-phosphate + Myristoyl-ACP ⇌ ACP + 1-tetradecanoyl-sn-glycerol 3-phosphate  (cytosol)

84. Phospholipase A2 (phosphatidate, n-C16:0) (periplasm) (rxn09147_c), EC 3.1.1.4
   1,2-dihexadecanoyl-sn-glycerol 3-phosphate + H2O ⇌ 1-hexadecanoyl-sn-glycerol 3-phosphate + H+ + Palmitate  (cytosol)

85. diacylglycerol kinase (n-C14:0) (rxn08295_c), EC 2.7.1.107
   ATP + 1,2-Diacyl-sn-glycerol ditetradecanoyl ⇌ ADP + 1,2-ditetradecanoyl-sn-glycerol 3-phosphate  (cytosol)

86. myristoyl-UDP-glucosyltransferase (monoglucosyl) (rxn10281_c)
   1,2-Diacyl-sn-glycerol ditetradecanoyl + UDP-glucose ⇌ UDP + Monoglucosyl-1,2 dimyristoylglycerol  (cytosol)

87. Lipid composition (lipid_rxn)
   0.005 Phosphatidylglycerophosphate ditetradecanoyl + 0.005 Phosphatidylglycerophosphate dihexadecanoyl + 0.005 Phosphatidylglycerol dioctadecanoyl + 0.005 Diglucosyl-1,2 dipalmitoylglycerol + 0.005 Diglucosyl-1,2 dimyristoylglycerol + 0.005 Monoglucosyl-1,2 dipalmitoylglycerol + 0.005 Monoglucosyl-1,2 dimyristoylglycerol → Lipid  (cytosol)

88. myristoyl-UDP-glucosyltransferase (diglucosyl) (rxn10272_c)
   UDP-glucose + Monoglucosyl-1,2 dimyristoylglycerol ⇌ UDP + Diglucosyl-1,2 dimyristoylglycerol  (cytosol)

89. DNA replication (dna_rxn)
   dATP + 0.5 dCTP + TTP + 0.5 dGTP + 4 ATP + H2O → DNA replication + 4 ADP + 4 Phosphate + PPi  (cytosol)

90. palmitoyl-UDP-glucosyltransferase (monoglucosyl) (rxn10280_c)
   1,2-Diacyl-sn-glycerol dihexadecanoyl + UDP-glucose ⇌ UDP + Monoglucosyl-1,2 dipalmitoylglycerol  (cytosol)

91. palmitoyl-UDP-glucosyltransferase (diglucosyl) (rxn10271_c)
   UDP-glucose + Monoglucosyl-1,2 dipalmitoylglycerol ⇌ UDP + Diglucosyl-1,2 dipalmitoylglycerol  (cytosol)

92. Fatty acid oxidation (octadecanoate) (rxn10106_c)
   8 NADH + PPi + AMP + 9 Acetyl-CoA + 9 H+ + 8 FADH2 → ocdca + 8 H2O + ATP + 8 NAD + 9 CoA + 8 FAD  (cytosol)

93. Phospholipase A2 (phosphatidate, n-C18:0) (periplasm) (rxn09149_c), EC 3.1.1.4
   H2O + 1,2-dioctadecanoyl-sn-glycerol 3-phosphate ⇌ 1-octadecanoyl-sn-glycerol 3-phosphate + 2 H+ + ocdca  (cytosol)

94. Lysophospholipase L1 (2-acylglycerophosphotidate, n-C18:0) (periplasm) (rxn08801_c), EC 3.1.1.5
   H2O + 1-octadecanoyl-sn-glycerol 3-phosphate ⇌ H+ + Glycerol-3-phosphate + ocdca  (cytosol)

95. Phosphatidylglycerol synthase (n-C16:0) (rxn09111_c), EC 2.7.8.5
   CDP-1,2-dihexadecanoylglycerol + Glycerol-3-phosphate ⇌ CMP + Phosphatidylglycerophosphate dihexadecanoyl  (cytosol)

96. Phosphatidylglycerol synthase (n-C14:0) (rxn09109_c), EC 2.7.8.5
   Glycerol-3-phosphate + CDP-1,2-ditetradecanoylglycerol ⇌ CMP + Phosphatidylglycerophosphate ditetradecanoyl  (cytosol)

97. CDP-Diacylglycerol pyrophostatase (n-C16:0) (rxn08202_c), EC 3.6.1.26
   CDP-1,2-dihexadecanoylglycerol + H2O ⇌ CMP + H+ + 1,2-dihexadecanoyl-sn-glycerol 3-phosphate  (cytosol)

98. diacylglycerol kinase (n-C16:0) (rxn34879_c), EC 2.7.1.107
   ATP + 1,2-Diacyl-sn-glycerol dihexadecanoyl ⇌ ADP + 1,2-dihexadecanoyl-sn-glycerol 3-phosphate  (cytosol)

99. Cofactor Pool (cofactor_rxn)
   0.005 Ca2+ + 0.005 K+ + 0.005 BIOT + 0.005 PAN + 0.005 Pyridoxol + 0.005 Folate + 0.005 Nicotinamide + 0.005 ABEE + 0.005 Riboflavin + 0.005 Thiamin + 0.005 Co2+ + 0.005 Mn2+ + 0.005 Mg + 0.005 Na+ + 0.005 Fe2+ + 0.005 Cl- + 0.005 Acetyl-CoA + 0.0005 CoA + 0.0005 FAD + 0.005 NAD + 0.005 NADH + 0.005 NADP + 0.005 NADPH + 0.005 ATP + 0.005 ADP + 0.5 Phosphate + 0.005 PPi + 0.005 GTP + 0.005 GDP → Cofactor Pool  (cytosol)

100. Sodium Pump (rxn18910_c), EC 3.6.3.9, 7.2.2.l
   H2O [extracellular] + ATP [cytosol] + 2 K+ [extracellular] + 3 Na+ [extracellular] ⇌ ADP [cytosol] + Phosphate [cytosol] + H+ [cytosol] + 2 K+ [cytosol] + 3 Na+ [cytosol]

101. Hydrogen selenide:NADP+ oxidoreductase (rxn06418_c), EC 1.8.1.2
   3 H2O + 3 NADPH + Selenide ⇌ 3 NADP + 10 H+ + Selenite  (cytosol)

102. biotin carboxylase (rxn34708_c), EC 6.3.4.14
   H2CO3 + Holo-[carboxylase] + ATP ⇌ Carboxybiotin-carboxyl-carrier protein + ADP + Phosphate + H+  (cytosol)
   Genes: ppu:PP_0558

103. Acetyl-Coa Carboxylase (Biotin-Dependent) (rxn34705_c), EC 6.4.1.2
   Acetyl-CoA + Carboxybiotin-carboxyl-carrier protein ⇌ Malonyl-CoA + Holo-[carboxylase]  (cytosol)
   Genes: thig:FE785_03400 or ppu:PP_1607 or ppun:PP4_38380

104. cardiolipin hydrolase (periplasm, n-C18:0) (rxn08224_c)
   cardiolipin tetraoctadecanoyl + H2O ⇌ 1,2-dioctadecanoyl-sn-glycerol 3-phosphate + Phosphatidylglycerol dioctadecanoyl  (cytosol)

105. cardiolipin synthase (periplasmic, n-C18:0) (rxn08231_c)
   2 Phosphatidylglycerol dioctadecanoyl ⇌ Glycerol + cardiolipin tetraoctadecanoyl  (cytosol)